Pathway: C5-Branched dibasic acid metabolism - Antarctobacter heliothermus
KEGG pathway aht00660
Organism: Antarctobacter heliothermus (Prokaryotes > Bacteria > Alphaproteobacteria > Antarctobacter)
Derived from the reference map by orthology, which does not show that the pathway is active here.
Class: Metabolism > Carbohydrate metabolism

Isoleucine biosynthesis, pyruvate => 2-oxobutanoate (module M00535, partly present):
1) Pyruvate => (R)-2-Methylmalate. Reaction R07399. No gene is listed for this step.
2) (R)-2-Methylmalate <=> 2-Methylmaleate. (R)-2-Methylmalate <=> 2-Methylmaleate + H2O (R03896, EC 4.2.1.35). Catalysed by 3-isopropylmalate/(R)-2-methylmalate dehydratase large subunit: leuC (ANTHELSMS3_01176); 3-isopropylmalate/(R)-2-methylmalate dehydratase small subunit: leuD1 (ANTHELSMS3_01179).
3) 2-Methylmaleate <=> D-erythro-3-Methylmalate. 2-Methylmaleate + H2O <=> D-erythro-3-Methylmalate (R03898, EC 4.2.1.35). Catalysed by 3-isopropylmalate/(R)-2-methylmalate dehydratase large subunit: leuC; 3-isopropylmalate/(R)-2-methylmalate dehydratase small subunit: leuD1.
4) D-erythro-3-Methylmalate <=> 2-Oxobutanoate. 2-Oxobutanoate + CO2 + NADH + H+ <=> D-erythro-3-Methylmalate + NAD+ (R00994, EC 1.1.1.85). Catalysed by 3-isopropylmalate dehydrogenase: hicd (ANTHELSMS3_00932), ANTHELSMS3_01184, ANTHELSMS3_00738.

Further reactions:
* Pyruvate => Parapyruvate. Parapyruvate <=> 2 Pyruvate (R00008, EC 4.1.3.17). Catalysed by 4-hydroxy-4-methyl-2-oxoglutarate aldolase: ANTHELSMS3_03531, ANTHELSMS3_04754, ANTHELSMS3_02337.
* Pyruvate => (S)-2-Acetolactate. (S)-2-Acetolactate + CO2 <=> 2 Pyruvate (R00226, EC 2.2.1.6). Catalysed by acetolactate synthase I/II/III large subunit: ilvI (ANTHELSMS3_03497), ANTHELSMS3_04974, ANTHELSMS3_02496, ANTHELSMS3_05111, ANTHELSMS3_00928; acetolactate synthase I/III small subunit: ilvH (ANTHELSMS3_03500).
* Propanoyl-CoA + Glyoxylate <=> L-erythro-3-Methylmalyl-CoA (R00934, EC 4.1.3.24). Catalysed by malyl-CoA/(S)-citramalyl-CoA lyase: mcl1 (ANTHELSMS3_00280).
* L-erythro-3-Methylmalyl-CoA <=> 2-Methylfumaryl-CoA. L-erythro-3-Methylmalyl-CoA <=> 2-Methylfumaryl-CoA + H2O (R05076, EC 4.2.1.148). Catalysed by 2-methylfumaryl-CoA hydratase: mch (ANTHELSMS3_02130).
* Itaconate <=> Itaconyl-CoA. ATP + Itaconate + CoA <=> ADP + Orthophosphate + Itaconyl-CoA (R02404, EC 6.2.1.5). Catalysed by succinyl-CoA synthetase alpha subunit: sucD (ANTHELSMS3_02120); succinyl-CoA synthetase beta subunit: sucC (ANTHELSMS3_02122).
* Itaconyl-CoA <=> Itaconate. Succinyl-CoA + Itaconate <=> Succinate + Itaconyl-CoA (R02407, EC 2.8.3.-). Catalysed by itaconate CoA-transferase: ANTHELSMS3_05143.
* (3S)-Citramalyl-CoA <=> Pyruvate. (3S)-Citramalyl-CoA <=> Acetyl-CoA + Pyruvate (R00237, EC 4.1.3.25). Catalysed by malyl-CoA/(S)-citramalyl-CoA lyase: mcl1.
* (S)-2-Methylmalate <=> (3S)-Citramalyl-CoA. Succinyl-CoA + (S)-2-Methylmalate <=> Succinate + (3S)-Citramalyl-CoA (R03154, EC 2.8.3.22). Catalysed by itaconate CoA-transferase: ANTHELSMS3_05143.
